Ectoine biosynthesis in Oceanospirillum linum

Class: Amine and polyamine biosynthesis. Proteins placed by automatic annotation (unreviewed entries).

Sub-pathway: L-ectoine from L-aspartate 4-semialdehyde
Step 1 of 3: diaminobutyrate--2-oxoglutarate transaminase (EC 2.6.1.76). Genes: BTA35_0200585 (A0A1T1HEE5)
  L-2,4-diaminobutanoate + 2-oxoglutarate = L-aspartate 4-semialdehyde + L-glutamate [RHEA:11160]
Step 2 of 3: diaminobutyrate acetyltransferase (EC 2.3.1.178). Genes: ectA (BTA35_0200580, A0A1T1HE47)
  L-2,4-diaminobutanoate + acetyl-CoA = (2S)-4-acetamido-2-aminobutanoate + CoA + H(+) [RHEA:16901]
Step 3 of 3: ectoine synthase (EC 4.2.1.108). Genes: ectC (BTA35_0200590, A0A1T1HDZ5)
  (2S)-4-acetamido-2-aminobutanoate = L-ectoine + H2O [RHEA:17281]
